N(7)-methylguanine-tRNA biosynthesis in Cytospora chrysosperma

Class: tRNA modification. Proteins placed by automatic annotation (unreviewed entries).

Member: tRNA (guanine(46)-N(7))-methyltransferase (EC 2.1.1.33). Genes: TRM8 (VSDG_09339, A0A423VC11)
  guanosine(46) in tRNA + S-adenosyl-L-methionine = N(7)-methylguanosine(46) in tRNA + S-adenosyl-L-homocysteine [RHEA:42708]
Other members. Genes: VSDG_07803 (A0A423VK41)
